A KEGG organism pathway
Organism: Sulfurimonas paralvinellae (Prokaryotes > Bacteria > Campylobacterota > Sulfurimonas)
Projected from a reference pathway through KEGG orthologs, so not all of it need apply to this organism.

## Reactions
  L-Asparagine => L-Aspartate. L-Asparagine + H2O <=> L-Aspartate + Ammonia (R00485, EC 3.5.1.1). Catalysed by L-asparaginase: FM071_07470.
  Glycine <=> L-Serine. 5,10-Methylenetetrahydrofolate + Glycine + H2O <=> Tetrahydrofolate + L-Serine (R00945, EC 2.1.2.1). Catalysed by glycine hydroxymethyltransferase: FM071_06595.

The pathway described above: Cyanoamino acid metabolism - Sulfurimonas paralvinellae
KEGG pathway spal00460
Class: Metabolism > Metabolism of other amino acids
